2666100.4 (emmamglass/PATHGENN): Folate biosynthesis
Organism: Neisseria brasiliensis
17 reactions and 14 genes.
The model file names no subsystems; reactions are grouped by the subsystem or pathway that their identifiers have in BiGG, VMH, KEGG or MetaCyc, so a group may be only a fragment of its pathway.
Identifiers like nbl:GJV52_07055 are KEGG genes, often of other species, which seem to stand in for this genome's matching genes.

reaction | equation | compartment | EC | gene rule | PMID
rxn24829_c: Molybdenum Cofactor Biosynthesis Protein 1 | H2O + GTP -> 8-amino-2,12,12-trihydroxy-4,4a,5a,6,9,10,11,11a,12,12a-decahydro-[1,3,2]dioxaphosphinino[4',5':5,6]pyrano[3,2-g]pteridine 2-oxide + PPi + H+ | cytosol | 4.1.99.18 | nbl:GJV52_07055 | -
rxn16824_c: 7-carboxy-7-carbaguanine:ammonia ligase (ADP-forming) | 2-amino-4-oxo-4,7-dihydro-3H-pyrrolo[2,3-d]pyrimidine-5-carboxylate + ATP + NH3 -> 7-Cyano-7-deazaguanine + H2O + ADP + Phosphate + H+ | cytosol | 6.3.4.20 | nbl:GJV52_07585 | -
rxn20499_c: Aminodeoxychorismate Synthase | L-Glutamine + Chorismate <-> ADC + L-Glutamate | cytosol | 2.6.1.85 | rha:RHA1_ro06665 or nbl:GJV52_04230 | -
rxn19488_c: 7,8-dihydrofolate synthetase | Dihydropteroate + ATP + L-Glutamate -> Dihydrofolate + ADP + Phosphate + H+ | cytosol | 6.3.2.12, 6.3.2.17 | nbl:GJV52_01540 | -
rxn19071_c: Aminodeoxychorismate Lyase | ADC -> Pyruvate + H+ + ABEE | cytosol | 4.1.3.38 | nbl:GJV52_04230 | -
rxn30380_c: (2-amino-4-hydroxy-7,8-dihydropteridin-6-yl)methyl-diphosphate:4-aminobenzoate 2-amino-4-hydroxydihydropteridine-6-methenyltransferase | ABEE + 2-Amino-4-hydroxy-6-hydroxymethyl-7-8-dihydropteridinediphosphate -> PPi + Dihydropteroate | cytosol | 2.5.1.15 | nbl:GJV52_01840 | -
rxn30369_c: 2-Amino-4-hydroxy-6-hydroxymethyl-7,8-dihydropteridine:4- | 6-hydroxymethyl dihydropterin + ABEE <-> H2O + Dihydropteroate | cytosol | 2.5.1.15 | nbl:GJV52_01840 | -
rxn00302_c: Gtp 8,9-Hydrolase | H2O + GTP -> Formamidopyrimidine nucleoside triphosphate + H+ | cytosol | 3.5.4.16 | fva:FV113G1_34140 or nbl:GJV52_12955 | -
rxn03419_c: Formamidopyrimidine Nucleoside Triphosphate Amidohydrolase | H2O + Formamidopyrimidine nucleoside triphosphate <-> 2,5-Diaminopyrimidine nucleoside triphosphate + Formate + H+ | cytosol | 3.5.4.16 | fva:FV113G1_34140 or nbl:GJV52_12955 | -
rxn03421_c: 2,5-Diaminopyrimidine Nucleoside Triphosphate Mutase | 2,5-Diaminopyrimidine nucleoside triphosphate <-> 2,5-Diamino-6-(5'-triphosphoryl-3',4'-trihydroxy-2'-oxopentyl)- amino-4-oxopyrimidine | cytosol | 3.5.4.16 | fva:FV113G1_34140 or nbl:GJV52_12955 | -
rxn03174_c: 2-Amino-4-Hydroxy-6-(Erythro-1,2,3-Trihydroxypropyl) Dihydropteridine Triphosphate Hydrolase | 2,5-Diamino-6-(5'-triphosphoryl-3',4'-trihydroxy-2'-oxopentyl)- amino-4-oxopyrimidine -> H2O + 7,8-Dihydroneopterin 3'-triphosphate | cytosol | 3.5.4.16 | fva:FV113G1_34140 or nbl:GJV52_12955 | -
rxn02986_c: 2-Amino-4-Hydroxy-6-(Erythro-1,2,3-Trihydroxypropyl) Dihydropteridine Triphosphate Lyase | 7,8-Dihydroneopterin 3'-triphosphate <-> 6-Pyruvoyltetrahydropterin + Triphosphate | cytosol | 4.2.3.12 | nbl:GJV52_07590 | -
rxn16806_c: 7,8-Dihydroneopterin 3'-Triphosphate Acetaldehyde-Lyase (6-Carboxy-5,6,7,8-Tetrahydropterin And Triphosphate-Forming) | H2O + 7,8-Dihydroneopterin 3'-triphosphate <-> 2-amino-4-oxo-3,4,5,6,7,8-hexahydropteridine-6-carboxylate + H+ + Acetaldehyde + Triphosphate | cytosol | 4.1.2.50 | nbl:GJV52_07590 | -
rxn03167_c: 2-Amino-4-Hydroxy-6-(Erythro-1,2,3-Trihydroxypropyl) Dihydropteridine Triphosphate Phosphohydrolase (Alkaline Optimum) | 3 H2O + 7,8-Dihydroneopterin 3'-triphosphate -> 3 Phosphate + 2 H+ + Dihydroneopterin | cytosol | 3.1.3.1 | fmr:Fuma_04381 | -
rxn30368_c: Dihydroneopterin Aldolase | Dihydroneopterin <-> Glycolaldehyde + 6-hydroxymethyl dihydropterin | cytosol | 4.1.2.25 | nbl:GJV52_12005 | -
rxn30396_c: 2-amino-4-hydroxy-6-hydroxymethyldihydropteridine diphosphokinase | ATP + 6-hydroxymethyl dihydropterin <-> AMP + 2 H+ + 2-Amino-4-hydroxy-6-hydroxymethyl-7-8-dihydropteridinediphosphate | cytosol | 2.7.6.3 | nbl:GJV52_10650 | -
rxn03173_c: Dihydroneopterin triphosphate pyrophosphatase | H2O + 7,8-Dihydroneopterin 3'-triphosphate -> Dihydroneopterin phosphate + PPi + H+ | cytosol | 3.6.1.-, 3.6.1.67 | nbl:GJV52_01115 or nzo:SAMEA4504057_1119 | -